L-histidine biosynthesis in Pseudoclavibacter endophyticus

Class: Amino-acid biosynthesis. Proteins placed by automatic annotation (unreviewed entries).

Sub-pathway: L-histidine from 5-phospho-alpha-D-ribose 1-diphosphate
Step 1 of 9: ATP phosphoribosyltransferase (EC 2.4.2.17). Genes: hisG (F8O04_07825, A0A6H9WQY6)
  1-(5-phospho-beta-D-ribosyl)-ATP + diphosphate = 5-phospho-alpha-D-ribose 1-diphosphate + ATP [RHEA:18473]
Step 2 of 9: phosphoribosyl-ATP diphosphatase (EC 3.6.1.31). Genes: hisE (F8O04_07820, A0A6H9WV77)
  1-(5-phospho-beta-D-ribosyl)-ATP + H2O = 1-(5-phospho-beta-D-ribosyl)-5'-AMP + diphosphate + H(+) [RHEA:22828]
Step 3 of 9: phosphoribosyl-AMP cyclohydrolase (EC 3.5.4.19); phosphoribosyl-ATP diphosphatase (EC 3.6.1.31). Genes: hisI (F8O04_07835, A0A6H9WLR9)
  1-(5-phospho-beta-D-ribosyl)-5'-AMP + H2O = 1-(5-phospho-beta-D-ribosyl)-5-[(5-phospho-beta-D-ribosylamino)methylideneamino]imidazole-4-carboxamide [RHEA:20049]
  1-(5-phospho-beta-D-ribosyl)-ATP + H2O = 1-(5-phospho-beta-D-ribosyl)-5'-AMP + diphosphate + H(+) [RHEA:22828]
Step 4 of 9: 1-(5-phosphoribosyl)-5-[(5-phosphoribosylamino)methylideneamino]imidazole-4-carboxamide isomerase (EC 5.3.1.16). Genes: priA (F8O04_14540, A0A6H9WAR5)
  1-(5-phospho-beta-D-ribosyl)-5-[(5-phospho-beta-D-ribosylamino)methylideneamino]imidazole-4-carboxamide = 5-[(5-phospho-1-deoxy-D-ribulos-1-ylimino)methylamino]-1-(5-phospho-beta-D-ribosyl)imidazole-4-carboxamide [RHEA:15469]
Step 5 of 9: imidazole glycerol-phosphate synthase (EC 4.3.2.10). Genes: hisF (F8O04_07830, A0A6H9WGQ0)
  5-[(5-phospho-1-deoxy-D-ribulos-1-ylimino)methylamino]-1-(5-phospho-beta-D-ribosyl)imidazole-4-carboxamide + L-glutamine = D-erythro-1-(imidazol-4-yl)glycerol 3-phosphate + 5-amino-1-(5-phospho-beta-D-ribosyl)imidazole-4-carboxamide + L-glutamate + H(+) [RHEA:24793]
Step 5 of 9: imidazole glycerol-phosphate synthase (EC 4.3.2.10); glutaminase (EC 3.5.1.2). Genes: hisH (F8O04_14535, A0A6H9WJV2)
  5-[(5-phospho-1-deoxy-D-ribulos-1-ylimino)methylamino]-1-(5-phospho-beta-D-ribosyl)imidazole-4-carboxamide + L-glutamine = D-erythro-1-(imidazol-4-yl)glycerol 3-phosphate + 5-amino-1-(5-phospho-beta-D-ribosyl)imidazole-4-carboxamide + L-glutamate + H(+) [RHEA:24793]
  L-glutamine + H2O = L-glutamate + NH4(+) [RHEA:15889]
Step 6 of 9: imidazoleglycerol-phosphate dehydratase (EC 4.2.1.19). Genes: hisB (F8O04_14530, A0A6H9WNV9)
  D-erythro-1-(imidazol-4-yl)glycerol 3-phosphate = 3-(imidazol-4-yl)-2-oxopropyl phosphate + H2O [RHEA:11040]
Step 7 of 9: histidinol-phosphate transaminase (EC 2.6.1.9). Genes: hisC (F8O04_14525, A0A6H9WB06)
  L-histidinol phosphate + 2-oxoglutarate = 3-(imidazol-4-yl)-2-oxopropyl phosphate + L-glutamate [RHEA:23744]
Step 9 of 9: histidinol dehydrogenase (EC 1.1.1.23). Genes: hisD (F8O04_08610, A0A6H9WVP4)
  L-histidinol + 2 NAD(+) + H2O = L-histidine + 2 NADH + 3 H(+) [RHEA:20641]
